A KEGG organism pathway
Organism: Vibrio cholerae O1 O395 (Prokaryotes > Bacteria > other Gammaproteobacteria > Vibrio)
Projected from a reference pathway through KEGG orthologs, so not all of it need apply to this organism.

## Interactions and regulation (reference wiring, genes placed by orthology)
  VC0395_A0277 [iscS] activates VC0395_0562 [TST].
  VC0395_A0277 [iscS] activates VC0395_A2495 [tusA]/VC0395_A1743 [tusA].
  VC0395_A2495 [tusA]/VC0395_A1743 [tusA] activates VC0395_A2768 [tusD].
  VC0395_A2768 [tusD] activates VC0395_A2769 [tusC] and VC0395_A0970 [tusE].
  VC0395_A0970 [tusE] activates trmU by binding.
  moaD binds moeB.
  moaD activates moaE.
  VC0395_A0277 [iscS] activates moeB.
  VC0395_A2770 [tusB] activates VC0395_A2769 [tusC].
  VC0395_A0277 [iscS] activates thiI.
  thiI binds thiF.

## Genes
  VC0395_A0277: aminotransferase NifS, class V [K04487; EC 2.8.1.7]
  VC0395_0562: putative thiosulfate sulfurtransferase SseA [K01011; EC 2.8.1.1, 2.8.1.2]
  VC0395_A2495: conserved hypothetical protein [K04085; EC 2.8.1.-]
  VC0395_A1743: conserved hypothetical protein [K04085; EC 2.8.1.-]
  VC0395_A2770: conserved hypothetical protein [K07237]
  VC0395_A2769: conserved hypothetical protein [K07236]
  VC0395_A2768: conserved hypothetical protein [K07235; EC 2.8.1.-]
  VC0395_A0970: sulfite reductase, gamma subunit [K11179; EC 2.8.1.-]
  trmU (VC0395_A0646): tRNA (5-methylaminomethyl-2-thiouridylate)-methyltransferase [K00566; EC 2.8.1.13]
  moaE (VC0395_A0548): molybdenum cofactor biosynthesis protein E [K03635; EC 2.8.1.12]
  moaA (VC0395_A0544): molybdenum cofactor biosynthesis protein A [K03639; EC 4.1.99.22]
  moaD (VC0395_A0547): molybdenum cofactor biosynthesis protein D [K03636]
  moeB (VC0395_0560): molybdopterin biosynthesis MoeB protein [K21029; EC 2.7.7.80]
  moaC (VC0395_A0546): molybdenum cofactor biosynthesis protein C [K03637; EC 4.6.1.17]
  moaB (VC0395_A0545): molybdenum cofactor biosynthesis protein B [K03638; EC 2.7.7.75]
  thiI (VC0395_A0417): thiamin biosynthesis protein ThiI [K03151; EC 2.8.1.4]
  thiF (VC0395_A2450): adenylyltransferase ThiF [K03148; EC 2.7.7.73]

Name of this pathway: Sulfur relay system - Vibrio cholerae O1 O395
KEGG pathway vco04122
Class: Genetic Information Processing > Folding, sorting and degradation

Ubiquitin and ubiquitin-like proteins (Ubls) are signalling messengers that control many cellular functions, such as cell proliferation, apoptosis, and DNA repair. It is suggested that Ub-protein modification evolved from prokaryotic sulfurtransfer systems. Molybdenum cofactor (Moco) and thiamin are sulfur-containing cofactors whose biosynthesis includes a key sulfur transfer step that uses unique sulfur carrier proteins, MoaD and ThiS. Ubiquitin, MoaD, and ThiS are all structurally related proteins whose C-termini are activated through adenylation by homologous E1-like enzymes. s2T biosynthesis may share similar chemistry with Moco and thiamin synthesis. In Saccharomyces cerevisiae, Urm1 and Uba4 function as part of a ubl protein conjugation system, though they have sequence homology to bacterial sulfur-transfer enzymes and the ability to function in sulfur transfer.
